MapMan bin: Chromatin organisation > nucleosome remodeling > SWI/SNF chromatin remodeling complexes > plant-specific components > component DSSP-related
Species: Populus trichocarpa
Database: MapMan bin assignment (PLAZA 5.0)
Identifier: 12.4.1.3.3
Parent bin: Chromatin organisation > nucleosome remodeling > SWI/SNF chromatin remodeling complexes > plant-specific components

Genes assigned to this bin (4):
LOC18105727 LOC7487100 LOC18105730 LOC18103751
